Organism: Hordeum vulgare
Source: MapMan bin assignment (PLAZA 5.0)

Genes assigned to this bin (1):
- Horvu_MOREX_7H01G039600

MapMan bin: Phytohormone action > ethylene > perception and signal transduction > EIN2-stabilizing factor (MHZ3)
Identifier: 11.5.2.7
Parent bin: Phytohormone action > ethylene > perception and signal transduction
